Pentose phosphate pathway in Microbacteriaceae bacterium Alg239 V181
Subsystem of EMBL GEMs Microbacteriaceae bacterium Alg239 V181, a genome-scale metabolic model of Microbacteriaceae bacterium Alg239 V181. It holds 11 reactions and 14 genes.
The model file names no subsystems; reactions are grouped by the subsystem or pathway that their identifiers have in BiGG, VMH, KEGG or MetaCyc, so a group may be only a fragment of its pathway.

- NADP+ + Beta D glucose 6 phosphate → 6-phospho-D-glucono-1,5-lactone + H+ + NADPH in the cytosol. Beta-D-Glucose-6-phosphate NADP+ 1-oxoreductase (EC 1.1.1.49), encoded by WP_083336603.1.
- D-Glucose 6-phosphate + NADP+ ⇌ 6-phospho-D-glucono-1,5-lactone + H+ + NADPH in the cytosol. Glucose 6-phosphate dehydrogenase (EC 1.1.1.49), encoded by WP_071043585.1 or WP_083336603.1.
- 6-phospho-D-glucono-1,5-lactone + H2O → 6-Phospho-D-gluconate + H+ in the cytosol. 6-phosphogluconolactonase (EC 3.1.1.31), encoded by WP_071043587.1 or WP_071044257.1 or WP_071045094.1.
- 6-Phospho-D-gluconate → 2-Dehydro-3-deoxy-D-gluconate 6-phosphate + H2O in the cytosol. 6-phosphogluconate dehydratase (EC 4.2.1.12), no gene assigned.
- 2-Dehydro-3-deoxy-D-gluconate 6-phosphate → Glyceraldehyde 3-phosphate + Pyruvate in the cytosol. 2-dehydro-3-deoxy-phosphogluconate aldolase (EC 4.1.2.55), encoded by WP_071045441.1.
- Glyceraldehyde 3-phosphate + Sedoheptulose 7-phosphate ⇌ D-Erythrose 4-phosphate + D-Fructose 6-phosphate in the cytosol. Transaldolase (EC 2.2.1.2), encoded by WP_071043583.1.
- D-Erythrose 4-phosphate + D-Xylulose 5-phosphate ⇌ D-Fructose 6-phosphate + Glyceraldehyde 3-phosphate in the cytosol. Transketolase (EC 2.2.1.1), encoded by WP_071043582.1.
- Alpha-D-Ribose 5-phosphate + D-Xylulose 5-phosphate ⇌ Glyceraldehyde 3-phosphate + Sedoheptulose 7-phosphate in the cytosol. Transketolase (EC 2.2.1.1), encoded by WP_071043582.1.
- 6-Phospho-D-gluconate + NADP+ → CO2 + NADPH + D-Ribulose 5-phosphate in the cytosol. Phosphogluconate dehydrogenase (EC 1.1.1.44), encoded by WP_071042850.1 or WP_071043420.1.
- D-Ribulose 5-phosphate ⇌ D-Xylulose 5-phosphate in the cytosol. Ribulose 5-phosphate 3-epimerase (EC 5.1.3.1), encoded by WP_071043507.1.
- Alpha-D-Ribose 5-phosphate ⇌ D-Ribulose 5-phosphate in the cytosol. Ribose-5-phosphate isomerase (EC 5.3.1.6), encoded by WP_071043300.1 or WP_071044991.1 or WP_071045646.1.